1,4-dihydroxy-2-naphthoate biosynthesis in Gimesia chilikensis

Class: Quinol/quinone metabolism. Proteins placed by automatic annotation (unreviewed entries).

Other members. Genes: menC (HG66A1_23800, A0A517PMK4)
